A KEGG organism pathway
Organism: Paucibacter sediminis (Prokaryotes > Bacteria > Betaproteobacteria > Roseateles)
The steps and any description are KEGG's general ones. This genome's genes are matched to them by orthology.
Only part of this genome's gene assignments is listed here.

Reaction sequence 1 (genes listed for only part of it):
1. Phosphatidate => CDP-diacylglycerol. Reaction R01799.
2. CDP-diacylglycerol => Phosphatidylserine. CDP-diacylglycerol + L-Serine <=> CMP + Phosphatidylserine (R01800, EC 2.7.8.8). Catalysed by CDP-diacylglycerol---serine O-phosphatidyltransferase: pssA (PFX98_09005), pssA (PFX98_23815).
3. Phosphatidylserine => Phosphatidylethanolamine. Phosphatidylserine <=> Phosphatidylethanolamine + CO2 (R02055, EC 4.1.1.65). Catalysed by phosphatidylserine decarboxylase: asd (PFX98_02750), asd (PFX98_06490).

Further reactions:
1,2-Diacyl-sn-glycerol => Phosphatidate. ATP + 1,2-Diacyl-sn-glycerol <=> ADP + Phosphatidate (R02240, EC 2.7.1.107). Catalysed by diacylglycerol kinase (ATP): PFX98_23855.
sn-Glycerol 3-phosphate => 1-Acyl-sn-glycerol 3-phosphate. Acyl phosphate + sn-Glycerol 3-phosphate <=> 1-Acyl-sn-glycerol 3-phosphate + Orthophosphate (R12241, EC 2.3.1.275). Catalysed by acyl phosphate:glycerol-3-phosphate acyltransferase: plsY (PFX98_14810).
Ethanolamine <=> Acetaldehyde. Ethanolamine <=> Acetaldehyde + Ammonia (R00749, EC 4.3.1.7). Catalysed by ethanolamine ammonia-lyase large subunit: PFX98_23965; ethanolamine ammonia-lyase small subunit: eutC (PFX98_23960).
CDP-diacylglycerol => Phosphatidylglycerophosphate. CDP-diacylglycerol + sn-Glycerol 3-phosphate <=> CMP + Phosphatidylglycerophosphate (R01801, EC 2.7.8.5). Catalysed by CDP-diacylglycerol---glycerol-3-phosphate 3-phosphatidyltransferase: pgsA (PFX98_21595).
Phosphatidylglycerophosphate => Phosphatidylglycerol. Phosphatidylglycerophosphate + H2O <=> Phosphatidylglycerol + Orthophosphate (R02029, EC 3.1.3.27). Catalysed by phosphatidylglycerophosphatase A: PFX98_05095.
Phosphatidylglycerol => Cardiolipin. 2 Phosphatidylglycerol <=> Cardiolipin + Glycerol (R07390, EC 2.7.8.-). Catalysed by cardiolipin synthase A/B: clsB (PFX98_14210).

This pathway is Glycerophospholipid metabolism - Paucibacter sediminis.
KEGG pathway pais00564
Class: Metabolism > Lipid metabolism

Modules complete in this genome:
Phosphatidylethanolamine (PE) biosynthesis, PA => PS => PE (M00093)
